Glycerophospholipid metabolism in Maribacter stanieri

Class: Membrane lipid metabolism. Proteins placed by automatic annotation (unreviewed entries).

Member: glycerol-3-phosphate dehydrogenase [NAD(P)(+)] (EC 1.1.1.94); glycerol-3-phosphate dehydrogenase (NAD(+)) (EC 1.1.1.8). Genes: gpsA (SAMN04488010_0510, A0A1I6HM02)
  sn-glycerol 3-phosphate + NAD(+) = dihydroxyacetone phosphate + NADH + H(+) [RHEA:11092]
  sn-glycerol 3-phosphate + NADP(+) = dihydroxyacetone phosphate + NADPH + H(+) [RHEA:11096]
